EMBL GEMs Salinihabitans flavidus DSM 27842: Transport, Inner Membrane
Organism: Salinihabitans flavidus DSM 27842
111 reactions and 76 genes.
The model file names no subsystems; reactions are grouped by the subsystem or pathway that their identifiers have in BiGG, VMH, KEGG or MetaCyc, so a group may be only a fragment of its pathway.

- 2-tetradec-7-enoyl-sn-glycerol 3-phosphate [periplasm] -> 2-tetradec-7-enoyl-sn-glycerol 3-phosphate [cytosol]. 2-Acyl-sn-glycero-3-phosphatidate (n-C14:1) transporter via facilitated diffusion (periplasm), no gene assigned.
- 2-Acyl-sn-glycero-3-phosphoethanolamine (n-C12:0) [periplasm] -> 2-Acyl-sn-glycero-3-phosphoethanolamine (n-C12:0) [cytosol]. 2-Acyl-sn-glycero-3-phosphoethanolamine (n-C12:0) transporter via facilitated diffusion (periplasm), no gene assigned.
- 2-Acyl-sn-glycero-3-phosphoethanolamine (n-C14:0) [periplasm] -> 2-Acyl-sn-glycero-3-phosphoethanolamine (n-C14:0) [cytosol]. 2-Acyl-sn-glycero-3-phosphoethanolamine (n-C14:0) transporter via facilitated diffusion (periplasm), no gene assigned.
- 2-Acyl-sn-glycero-3-phosphoethanolamine (n-C14:1) [periplasm] -> 2-Acyl-sn-glycero-3-phosphoethanolamine (n-C14:1) [cytosol]. 2-Acyl-sn-glycero-3-phosphoethanolamine (n-C14:1) transporter via facilitated diffusion (periplasm), no gene assigned.
- 2-Acyl-sn-glycero-3-phosphoethanolamine (n-C16:0) [periplasm] -> 2-Acyl-sn-glycero-3-phosphoethanolamine (n-C16:0) [cytosol]. 2-Acyl-sn-glycero-3-phosphoethanolamine (n-C16:0) transporter via facilitated diffusion (periplasm), no gene assigned.
- 2-Acyl-sn-glycero-3-phosphoethanolamine (n-C16:1) [periplasm] -> 2-Acyl-sn-glycero-3-phosphoethanolamine (n-C16:1) [cytosol]. 2-Acyl-sn-glycero-3-phosphoethanolamine (n-C16:1) transporter via facilitated diffusion (periplasm), no gene assigned.
- H+ [periplasm] + 3-Methylbutanoic acid [periplasm] -> H+ [cytosol] + 3-Methylbutanoic acid [cytosol]. H+/Isovalerate symport (periplasm), encoded by WP_093116441.1.
- Sodium [periplasm] + 3-Methylbutanoic acid [periplasm] -> Sodium [cytosol] + 3-Methylbutanoic acid [cytosol]. Na+/Isovalerate symport (periplasm), encoded by WP_093116441.1.
- H+ [periplasm] + 4-Hydroxyphenylacetate [periplasm] -> H+ [cytosol] + 4-Hydroxyphenylacetate [cytosol]. 4 hydroxyphenylacetate transport in via proton symport periplasm, encoded by WP_093119675.1.
- Acetate [periplasm] + H+ [periplasm] <-> Acetate [cytosol] + H+ [cytosol]. Acetate reversible transport via proton symport (periplasm), encoded by WP_093116441.1.
- Acetate [periplasm] + Sodium [periplasm] <-> Acetate [cytosol] + Sodium [cytosol]. Na+/Acetate symport (periplasm), encoded by WP_093116441.1.
- ATP [cytosol] + H2O [cytosol] + D-Alanyl-D-alanine [periplasm] -> ADP [cytosol] + D-Alanyl-D-alanine [cytosol] + H+ [cytosol] + Phosphate [cytosol]. D-alanyl-D-alanine (DalaDala) transport via ABC system (periplasm), encoded by WP_093115050.1 and WP_093115439.1 and WP_093115445.1 and WP_093117395.1 and WP_093119769.1.
- Arsenite [cytosol] + Sodium [periplasm] -> Sodium [cytosol] + Arsenite [periplasm]. Arsenite transporter via sodium antiport (periplasm), encoded by WP_093119151.1.
- ATP [cytosol] + H2O [cytosol] + L-Aspartate [periplasm] -> ADP [cytosol] + L-Aspartate [cytosol] + H+ [cytosol] + Phosphate [cytosol]. L-aspartate transport via ABC system (periplasm) (EC 3.6.3.21), encoded by WP_093120261.1 and WP_093120263.1 and WP_093120264.1 and WP_093120265.1.
- L-Aspartate [periplasm] + H+ [periplasm] -> L-Aspartate [cytosol] + H+ [cytosol]. L-aspartate transport in via proton symport (periplasm), encoded by WP_093119166.1.
- H+ [periplasm] + Butanol [periplasm] <-> H+ [cytosol] + Butanol [cytosol]. Butanol transport via proton symport (periplasm), no gene assigned.
- Butyrate (n-C4:0) [periplasm] + H+ [periplasm] <-> Butyrate (n-C4:0) [cytosol] + H+ [cytosol]. Butyrate transport via proton symport, reversible (periplasm), encoded by WP_093116441.1.
- Butyrate (n-C4:0) [periplasm] + Sodium [periplasm] -> Butyrate (n-C4:0) [cytosol] + Sodium [cytosol]. Butyrate transport via sodium symport (periplasm), encoded by WP_093116441.1.
- ATP [cytosol] + H2O [cytosol] + Calcium [periplasm] -> ADP [cytosol] + Calcium [cytosol] + H+ [cytosol] + Phosphate [cytosol]. Calcium transport via ABC system (periplasm) (EC 3.6.3.8), encoded by WP_093116499.1.
- ATP [cytosol] + H2O [cytosol] + Cys-Gly [periplasm] -> ADP [cytosol] + Cys-Gly [cytosol] + H+ [cytosol] + Phosphate [cytosol]. L-Cysteinylglycine (Cys-Gly) transport via ABC system (periplasm), encoded by WP_093115050.1 and WP_093115439.1 and WP_093115445.1 and WP_093117395.1 and WP_093119769.1.
- CO2 [periplasm] <-> CO2 [cytosol]. CO2 transporter via diffusion (periplasm), spontaneous (no gene).
- L-Cysteine [cytosol] -> L-Cysteine [periplasm]. L-cysteine export via facilitated transport, encoded by WP_093115940.1 or WP_093118274.1.
- Ethanol [periplasm] <-> Ethanol [cytosol]. Ethanol reversible transport via diffusion (periplasm), spontaneous (no gene).
- GTP [cytosol] + H2O [cytosol] + Fe2+ [periplasm] -> Fe2+ [cytosol] + GDP [cytosol] + H+ [cytosol] + Phosphate [cytosol]. Iron (II) transport via ABC system (GTP) (periplasm), encoded by WP_093115799.1.
- GTP [cytosol] + H2O [cytosol] + Fe3+ [periplasm] -> Fe3+ [cytosol] + GDP [cytosol] + H+ [cytosol] + Phosphate [cytosol]. Iron (III) transport via ABC system (GTP) (periplasm), encoded by WP_093115799.1.
- ATP [cytosol] + Enterochelin [cytosol] + H2O [cytosol] -> ADP [cytosol] + H+ [cytosol] + Phosphate [cytosol] + Enterochelin [periplasm]. Enterochelin transport2 via ABC system periplasm, encoded by WP_093117943.1.
- ATP [cytosol] + H2O [cytosol] + Sn-Glycero-3-phosphocholine [periplasm] -> ADP [cytosol] + Sn-Glycero-3-phosphocholine [cytosol] + H+ [cytosol] + Phosphate [cytosol]. Sn-glycerol-3-phosphocholine transport via ABC system (periplasm), encoded by WP_093119380.1 and WP_093119382.1 and WP_093119383.1 and WP_093119482.1.
- ATP [cytosol] + H2O [cytosol] + Sn-Glycero-3-phosphoethanolamine [periplasm] -> ADP [cytosol] + Sn-Glycero-3-phosphoethanolamine [cytosol] + H+ [cytosol] + Phosphate [cytosol]. Sn-glycerol-3-phosphoethanolamine transport via ABC system (periplasm), encoded by WP_093119380.1 and WP_093119382.1 and WP_093119383.1 and WP_093119482.1.
- ATP [cytosol] + H2O [cytosol] + Glycerophosphoglycerol [periplasm] -> ADP [cytosol] + Glycerophosphoglycerol [cytosol] + H+ [cytosol] + Phosphate [cytosol]. Sn-glycerol-3-phosphoglycerol transport via ABC system (periplasm), encoded by WP_093119380.1 and WP_093119382.1 and WP_093119383.1 and WP_093119482.1.
- ATP [cytosol] + H2O [cytosol] + Sn-Glycero-3-phospho-1-inositol [periplasm] -> ADP [cytosol] + Sn-Glycero-3-phospho-1-inositol [cytosol] + H+ [cytosol] + Phosphate [cytosol]. Sn-glycerol-3-phosphoethanolamine transport via ABC system (periplasm), encoded by WP_093119380.1 and WP_093119382.1 and WP_093119383.1 and WP_093119482.1.
- ATP [cytosol] + H2O [cytosol] + Glycerophosphoserine [periplasm] -> ADP [cytosol] + Glycerophosphoserine [cytosol] + H+ [cytosol] + Phosphate [cytosol]. Sn-glycerol-3-phosphoserine transport via ABC system (periplasm), encoded by WP_093119380.1 and WP_093119382.1 and WP_093119383.1 and WP_093119482.1.
- D-Glucuronate [periplasm] + H+ [periplasm] <-> D-Glucuronate [cytosol] + H+ [cytosol]. D-glucuronate transport via proton symport, reversible (periplasm), no gene assigned.
- ATP [cytosol] + H2O [cytosol] + L-Glutamate [periplasm] -> ADP [cytosol] + L-Glutamate [cytosol] + H+ [cytosol] + Phosphate [cytosol]. L-glutamate transport via ABC system (periplasm) (EC 3.6.3.21), encoded by WP_093120261.1 and WP_093120263.1 and WP_093120264.1 and WP_093120265.1.
- L-Glutamate [periplasm] + H+ [periplasm] <-> L-Glutamate [cytosol] + H+ [cytosol]. L-glutamate transport via proton symport, reversible (periplasm), encoded by WP_093119166.1.
- ATP [cytosol] + H2O [cytosol] + Glycerol 2-phosphate [periplasm] -> ADP [cytosol] + Glycerol 2-phosphate [cytosol] + H+ [cytosol] + Phosphate [cytosol]. Sn-Glycerol 2-phosphate transport via ABC system (periplasm), encoded by WP_093119380.1 and WP_093119382.1 and WP_093119383.1 and WP_093119482.1.
- ATP [cytosol] + H2O [cytosol] + Glycerol 3-phosphate [periplasm] -> ADP [cytosol] + Glycerol 3-phosphate [cytosol] + H+ [cytosol] + Phosphate [cytosol]. Sn-Glycerol 3-phosphate transport via ABC system (periplasm) (EC 3.6.3.20), encoded by WP_093119380.1 and WP_093119382.1 and WP_093119383.1 and WP_093119482.1.
- ATP [cytosol] + H2O [cytosol] + Reduced glutathione [periplasm] -> ADP [cytosol] + Reduced glutathione [cytosol] + H+ [cytosol] + Phosphate [cytosol]. Reduced glutathione via ABC system (periplasm), encoded by (WP_093115441.1 and WP_093115994.1 and WP_093116547.1 and WP_093119768.1) or (WP_093115992.1 and WP_093115994.1 and WP_093116547.1 and WP_093119768.1).
- H2O [periplasm] <-> H2O [cytosol]. H2O transport via diffusion (periplasm), spontaneous (no gene).
- Hydrogen sulfide [cytosol] -> Hydrogen sulfide [periplasm]. H2s transport (periplasm), spontaneous (no gene).
- H2 [periplasm] <-> H2 [cytosol]. Hydrogen transport diffusion (periplasm), spontaneous (no gene).
- H+ [periplasm] + Hexanoate (n-C6:0) [periplasm] <-> H+ [cytosol] + Hexanoate (n-C6:0) [cytosol]. Hexanoate transport via proton symport, reversible (periplasm), no gene assigned.
- ATP [cytosol] + H2O [cytosol] + L-Histidine [periplasm] -> ADP [cytosol] + H+ [cytosol] + L-Histidine [cytosol] + Phosphate [cytosol]. L-histidine transport via ABC system (periplasm) (EC 3.6.3.21), encoded by (WP_093115480.1 and WP_093115482.1 and WP_093117510.1 and WP_093117512.1) or (WP_093120261.1 and WP_093120263.1 and WP_093120264.1 and WP_093120265.1).
- ATP [cytosol] + H2O [cytosol] + L-Isoleucine [periplasm] -> ADP [cytosol] + H+ [cytosol] + L-Isoleucine [cytosol] + Phosphate [cytosol]. L-isoleucine transport via ABC system (periplasm), encoded by (WP_093120261.1 and WP_093120263.1 and WP_093120264.1 and WP_093120265.1) or (WP_093116281.1 and WP_093116289.1 and WP_093116467.1 and WP_093116469.1 and WP_093119765.1) or (WP_093116467.1 and WP_093116473.1 and WP_093116742.1 and WP_093117723.1 and WP_093117724.1).
- ATP [cytosol] + H2O [cytosol] + KDO(2)-lipid IV(A) [cytosol] -> ADP [cytosol] + H+ [cytosol] + Phosphate [cytosol] + KDO(2)-lipid IV(A) [periplasm]. KDO(2)-lipid IV A transport via ABC system (periplasm), encoded by WP_093116113.1 or WP_093117107.1.
- ATP [cytosol] + H2O [cytosol] + L-Leucine [periplasm] -> ADP [cytosol] + H+ [cytosol] + L-Leucine [cytosol] + Phosphate [cytosol]. L-leucine transport via ABC system (periplasm), encoded by (WP_093116467.1 and WP_093116473.1 and WP_093116742.1 and WP_093117965.1) or (WP_093120261.1 and WP_093120263.1 and WP_093120264.1 and WP_093120265.1) or (WP_093116281.1 and WP_093116289.1 and WP_093116467.1 and WP_093116469.1 and WP_093119765.1) or (WP_093116467.1 and WP_093116473.1 and WP_093116742.1 and WP_093117723.1 and WP_093117724.1).
- Melibiose [cytosol] + H+ [periplasm] -> H+ [cytosol] + Melibiose [periplasm]. Melibiose transport in via antiport (periplasm), no gene assigned.
- Methanol [periplasm] <-> Methanol [cytosol]. Methanol reversible transport via diffusion (periplasm), spontaneous (no gene).
- ATP [cytosol] + H2O [cytosol] + L-Methionine [periplasm] -> ADP [cytosol] + H+ [cytosol] + L-Methionine [cytosol] + Phosphate [cytosol]. L-methionine transport via ABC system (periplasm), encoded by WP_093120261.1 and WP_093120263.1 and WP_093120264.1 and WP_093120265.1.
- Nickel [cytosol] + H+ [periplasm] + Potassium [periplasm] -> H+ [cytosol] + Potassium [cytosol] + Nickel [periplasm]. Nickel transport out via antiport (periplasm), no gene assigned.
- Formate [cytosol] + Oxalate [periplasm] <-> Oxalate [cytosol] + Formate [periplasm]. Oxalate:Formate antiporter (periplasm), no gene assigned.
- ATP [cytosol] + H2O [cytosol] + 1,2-didodecanoyl-sn-glycerol 3-phosphate [cytosol] -> ADP [cytosol] + H+ [cytosol] + Phosphate [cytosol] + 1,2-didodecanoyl-sn-glycerol 3-phosphate [periplasm]. Phosphatidate transport via ABC system (n-C12:0, periplasm), encoded by WP_093116113.1 or WP_093117107.1.
- ATP [cytosol] + H2O [cytosol] + 1,2-ditetradecanoyl-sn-glycerol 3-phosphate [cytosol] -> ADP [cytosol] + H+ [cytosol] + Phosphate [cytosol] + 1,2-ditetradecanoyl-sn-glycerol 3-phosphate [periplasm]. Phosphatidate transport via ABC system (n-C14:0, periplasm), encoded by WP_093116113.1 or WP_093117107.1.
- ATP [cytosol] + H2O [cytosol] + 1,2-ditetradec-7-enoyl-sn-glycerol 3-phosphate [cytosol] -> ADP [cytosol] + H+ [cytosol] + Phosphate [cytosol] + 1,2-ditetradec-7-enoyl-sn-glycerol 3-phosphate [periplasm]. Phosphatidate transport via ABC system (n-C14:1, periplasm), encoded by WP_093116113.1 or WP_093117107.1.
- ATP [cytosol] + H2O [cytosol] + 1,2-dihexadecanoyl-sn-glycerol 3-phosphate [cytosol] -> ADP [cytosol] + H+ [cytosol] + Phosphate [cytosol] + 1,2-dihexadecanoyl-sn-glycerol 3-phosphate [periplasm]. Phosphatidate transport via ABC system (n-C16:0, periplasm), encoded by WP_093116113.1 or WP_093117107.1.
- ATP [cytosol] + H2O [cytosol] + 1,2-dihexadec-9-enoyl-sn-glycerol 3-phosphate [cytosol] -> ADP [cytosol] + H+ [cytosol] + Phosphate [cytosol] + 1,2-dihexadec-9-enoyl-sn-glycerol 3-phosphate [periplasm]. Phosphatidate transport via ABC system (n-C16:1, periplasm), encoded by WP_093116113.1 or WP_093117107.1.
- ATP [cytosol] + H2O [cytosol] + 1,2-dioctadecanoyl-sn-glycerol 3-phosphate [cytosol] -> ADP [cytosol] + H+ [cytosol] + Phosphate [cytosol] + 1,2-dioctadecanoyl-sn-glycerol 3-phosphate [periplasm]. Phosphatidate transport via ABC system (n-C18:0, periplasm), encoded by WP_093116113.1 or WP_093117107.1.
- ATP [cytosol] + H2O [cytosol] + 1,2-dioctadec-11-enoyl-sn-glycerol 3-phosphate [cytosol] -> ADP [cytosol] + H+ [cytosol] + Phosphate [cytosol] + 1,2-dioctadec-11-enoyl-sn-glycerol 3-phosphate [periplasm]. Phosphatidate transport via ABC system (n-C18:1, periplasm), encoded by WP_093116113.1 or WP_093117107.1.
- ATP [cytosol] + H2O [cytosol] + Phosphatidylethanolamine (didodecanoyl, n-C12:0) [cytosol] -> ADP [cytosol] + H+ [cytosol] + Phosphate [cytosol] + Phosphatidylethanolamine (didodecanoyl, n-C12:0) [periplasm]. Phosphatidylethanolamine transport via ABC system (n-C12:0, periplasm), encoded by WP_093116113.1 or WP_093117107.1 or WP_093117943.1.
- ATP [cytosol] + H2O [cytosol] + Phosphatidylethanolamine (ditetradecanoyl, n-C14:0) [cytosol] -> ADP [cytosol] + H+ [cytosol] + Phosphate [cytosol] + Phosphatidylethanolamine (ditetradecanoyl, n-C14:0) [periplasm]. Phosphatidylethanolamine transport via ABC system (n-C14:0, periplasm), encoded by WP_093116113.1 or WP_093117107.1.
- ATP [cytosol] + H2O [cytosol] + Phosphatidylethanolamine (ditetradec-7-enoyl, n-C14:1) [cytosol] -> ADP [cytosol] + H+ [cytosol] + Phosphate [cytosol] + Phosphatidylethanolamine (ditetradec-7-enoyl, n-C14:1) [periplasm]. Phosphatidylethanolamine transport via ABC system (n-C14:1, periplasm), encoded by WP_093116113.1 or WP_093117107.1.
- ATP [cytosol] + H2O [cytosol] + Phosphatidylethanolamine (dihexadecanoyl, n-C16:0) [cytosol] -> ADP [cytosol] + H+ [cytosol] + Phosphate [cytosol] + Phosphatidylethanolamine (dihexadecanoyl, n-C16:0) [periplasm]. Phosphatidylethanolamine transport via ABC system (n-C16:0, periplasm), encoded by WP_093116113.1 or WP_093117107.1 or WP_093117943.1.
- ATP [cytosol] + H2O [cytosol] + Phosphatidylethanolamine (dihexadec-9enoyl, n-C16:1) [cytosol] -> ADP [cytosol] + H+ [cytosol] + Phosphate [cytosol] + Phosphatidylethanolamine (dihexadec-9enoyl, n-C16:1) [periplasm]. Phosphatidylethanolamine transport via ABC system (n-C16:1, periplasm), encoded by WP_093116113.1 or WP_093117107.1 or WP_093117943.1.
- ATP [cytosol] + H2O [cytosol] + Phosphatidylethanolamine (dioctadecanoyl, n-C18:0) [cytosol] -> ADP [cytosol] + H+ [cytosol] + Phosphate [cytosol] + Phosphatidylethanolamine (dioctadecanoyl, n-C18:0) [periplasm]. Phosphatidylethanolamine transport via ABC system (n-C18:0, periplasm), encoded by WP_093116113.1 or WP_093117107.1 or WP_093117943.1.
- ATP [cytosol] + H2O [cytosol] + Phosphatidylethanolamine (dioctadec-11-enoyl, n-C18:1) [cytosol] -> ADP [cytosol] + H+ [cytosol] + Phosphate [cytosol] + Phosphatidylethanolamine (dioctadec-11-enoyl, n-C18:1) [periplasm]. Phosphatidylethanolamine transport via ABC system (n-C18:1, periplasm), encoded by WP_093116113.1 or WP_093117107.1 or WP_093117943.1.
- ATP [cytosol] + H2O [cytosol] + Phosphatidylglycerol (didodecanoyl, n-C12:0) [cytosol] -> ADP [cytosol] + H+ [cytosol] + Phosphate [cytosol] + Phosphatidylglycerol (didodecanoyl, n-C12:0) [periplasm]. Phosphatidylglycerol transport via ABC system (n-C12:0, periplasm), encoded by WP_093116113.1 or WP_093117107.1.
- ATP [cytosol] + H2O [cytosol] + Phosphatidylglycerol (ditetradecanoyl, n-C14:0) [cytosol] -> ADP [cytosol] + H+ [cytosol] + Phosphate [cytosol] + Phosphatidylglycerol (ditetradecanoyl, n-C14:0) [periplasm]. Phosphatidylglycerol transport via ABC system (n-C14:0, periplasm), encoded by WP_093116113.1 or WP_093117107.1.
- ATP [cytosol] + H2O [cytosol] + Phosphatidylglycerol (ditetradec-7-enoyl, n-C14:1) [cytosol] -> ADP [cytosol] + H+ [cytosol] + Phosphate [cytosol] + Phosphatidylglycerol (ditetradec-7-enoyl, n-C14:1) [periplasm]. Phosphatidylglycerol transport via ABC system (n-C14:1, periplasm), encoded by WP_093116113.1 or WP_093117107.1.
- ATP [cytosol] + H2O [cytosol] + Phosphatidylglycerol (dihexadecanoyl, n-C16:0) [cytosol] -> ADP [cytosol] + H+ [cytosol] + Phosphate [cytosol] + Phosphatidylglycerol (dihexadecanoyl, n-C16:0) [periplasm]. Phosphatidylglycerol transport via ABC system (n-C16:0, periplasm), encoded by WP_093116113.1 or WP_093117107.1.
- ATP [cytosol] + H2O [cytosol] + Phosphatidylglycerol (dihexadec-9-enoyl, n-C16:1) [cytosol] -> ADP [cytosol] + H+ [cytosol] + Phosphate [cytosol] + Phosphatidylglycerol (dihexadec-9-enoyl, n-C16:1) [periplasm]. Phosphatidylglycerol transport via ABC system (n-C16:1, periplasm), encoded by WP_093116113.1 or WP_093117107.1.
- ATP [cytosol] + H2O [cytosol] + Phosphatidylglycerol (dioctadecanoyl, n-C18:0) [cytosol] -> ADP [cytosol] + H+ [cytosol] + Phosphate [cytosol] + Phosphatidylglycerol (dioctadecanoyl, n-C18:0) [periplasm]. Phosphatidylglycerol transport via ABC system (n-C18:0, periplasm), encoded by WP_093116113.1 or WP_093117107.1.
- ATP [cytosol] + H2O [cytosol] + Phosphatidylglycerol (dioctadec-11-enoyl, n-C18:1) [cytosol] -> ADP [cytosol] + H+ [cytosol] + Phosphate [cytosol] + Phosphatidylglycerol (dioctadec-11-enoyl, n-C18:1) [periplasm]. Phosphatidylglycerol transport via ABC system (n-C18:1, periplasm), encoded by WP_093116113.1 or WP_093117107.1.
- ATP [cytosol] + H2O [cytosol] + Phosphatidylglycerophosphate (didodecanoyl, n-C12:0) [cytosol] -> ADP [cytosol] + H+ [cytosol] + Phosphate [cytosol] + Phosphatidylglycerophosphate (didodecanoyl, n-C12:0) [periplasm]. Phosphatidylglycerophosphate transport via ABC system (n-C12:0, periplasm), encoded by WP_093116113.1 or WP_093117107.1 or WP_093117943.1.
- ATP [cytosol] + H2O [cytosol] + Phosphatidylglycerophosphate (ditetradecanoyl, n-C14:0) [cytosol] -> ADP [cytosol] + H+ [cytosol] + Phosphate [cytosol] + Phosphatidylglycerophosphate (ditetradecanoyl, n-C14:0) [periplasm]. Phosphatidylglycerophosphate transport via ABC system (n-C14:0, periplasm), encoded by WP_093116113.1 or WP_093117107.1.
- ATP [cytosol] + H2O [cytosol] + Phosphatidylglycerophosphate (ditetradec-7-enoyl, n-C14:1) [cytosol] -> ADP [cytosol] + H+ [cytosol] + Phosphate [cytosol] + Phosphatidylglycerophosphate (ditetradec-7-enoyl, n-C14:1) [periplasm]. Phosphatidylglycerophosphate transport via ABC system (n-C14:1, periplasm), encoded by WP_093116113.1 or WP_093117107.1.
- ATP [cytosol] + H2O [cytosol] + Phosphatidylglycerophosphate (dihexadecanoyl, n-C16:0) [cytosol] -> ADP [cytosol] + H+ [cytosol] + Phosphate [cytosol] + Phosphatidylglycerophosphate (dihexadecanoyl, n-C16:0) [periplasm]. Phosphatidylglycerophosphate transport via ABC system (n-C16:0, periplasm), encoded by WP_093116113.1 or WP_093117107.1 or WP_093117943.1.
- ATP [cytosol] + H2O [cytosol] + Phosphatidylglycerophosphate (dihexadec-9-enoyl, n-C16:1) [cytosol] -> ADP [cytosol] + H+ [cytosol] + Phosphate [cytosol] + Phosphatidylglycerophosphate (dihexadec-9-enoyl, n-C16:1) [periplasm]. Phosphatidylglycerophosphate transport via ABC system (n-C16:1, periplasm), encoded by WP_093116113.1 or WP_093117107.1 or WP_093117943.1.
- ATP [cytosol] + H2O [cytosol] + Phosphatidylglycerophosphate (dioctadecanoyl, n-C18:0) [cytosol] -> ADP [cytosol] + H+ [cytosol] + Phosphate [cytosol] + Phosphatidylglycerophosphate (dioctadecanoyl, n-C18:0) [periplasm]. Phosphatidylglycerophosphate transport via ABC system (n-C18:0, periplasm), encoded by WP_093116113.1 or WP_093117107.1 or WP_093117943.1.
- ATP [cytosol] + H2O [cytosol] + Phosphatidylglycerophosphate (dioctadec-11-enoyl, n-C18:1) [cytosol] -> ADP [cytosol] + H+ [cytosol] + Phosphate [cytosol] + Phosphatidylglycerophosphate (dioctadec-11-enoyl, n-C18:1) [periplasm]. Phosphatidylglycerophosphate transport via ABC system (n-C18:1, periplasm), encoded by WP_093116113.1 or WP_093117107.1 or WP_093117943.1.
- 3 Sodium [periplasm] + Phosphate [periplasm] -> 3 Sodium [cytosol] + Phosphate [cytosol]. Phosphate transport in via three Na+ symporter (periplasm), no gene assigned.
- H+ [periplasm] + Propionate (n-C3:0) [periplasm] -> H+ [cytosol] + Propionate (n-C3:0) [cytosol]. H+/Propionate symporter (periplasm), encoded by WP_093116441.1.
- Sodium [periplasm] + Propionate (n-C3:0) [periplasm] -> Sodium [cytosol] + Propionate (n-C3:0) [cytosol]. Na+/Propionate symporter (periplasm), encoded by WP_093116441.1.
- ATP [cytosol] + H2O [cytosol] + L-Proline [periplasm] -> ADP [cytosol] + H+ [cytosol] + Phosphate [cytosol] + L-Proline [cytosol]. L-proline transport via ABC system (periplasm), encoded by WP_093120261.1 and WP_093120263.1 and WP_093120264.1 and WP_093120265.1.
- H+ [periplasm] + L-Proline [periplasm] <-> H+ [cytosol] + L-Proline [cytosol]. L-proline reversible transport via proton symport (periplasm), no gene assigned.
- ATP [cytosol] + H2O [cytosol] + L-Prolinylglycine [periplasm] -> ADP [cytosol] + H+ [cytosol] + Phosphate [cytosol] + L-Prolinylglycine [cytosol]. L-Prolinylglycine (Pro-Gly) transport via ABC system (periplasm), encoded by WP_093115050.1 and WP_093115439.1 and WP_093115445.1 and WP_093117395.1 and WP_093119769.1.
- Sodium [periplasm] + L-Proline [periplasm] -> Sodium [cytosol] + L-Proline [cytosol]. Na+/Proline-L symporter (periplasm), encoded by WP_093120366.1.
- ATP [cytosol] + H2O [cytosol] + Putrescine [periplasm] -> ADP [cytosol] + H+ [cytosol] + Phosphate [cytosol] + Putrescine [cytosol]. Putrescine transport via ABC system (periplasm) (EC 3.6.3.31), encoded by WP_093118026.1 or (WP_093114787.1 and WP_093114790.1 and WP_093114791.1 and WP_093119778.1) or (WP_093114789.1 and WP_093114790.1 and WP_093114791.1 and WP_093114792.1) or (WP_093114789.1 and WP_093114790.1 and WP_093114791.1 and WP_093119778.1) or (WP_093115409.1 and WP_093119775.1 and WP_093119776.1 and WP_093119779.1) or (WP_093116319.1 and WP_093120145.1 and WP_093120147.1 and WP_093120192.1) or (WP_093118020.1 and WP_093118022.1 and WP_093118024.1 and WP_093118026.1) or (WP_093120145.1 and WP_093120146.1 and WP_093120147.1 and WP_093120192.1).
- H+ [periplasm] + Pyruvate [periplasm] <-> H+ [cytosol] + Pyruvate [cytosol]. Pyruvate reversible transport via proton symport (periplasm), encoded by WP_093116441.1.
- Sodium [periplasm] + Pyruvate [periplasm] -> Sodium [cytosol] + Pyruvate [cytosol]. Pyruvate transport via sodium symport, encoded by WP_093116441.1.
- ATP [cytosol] + H2O [cytosol] + D-Ribose [periplasm] -> ADP [cytosol] + H+ [cytosol] + Phosphate [cytosol] + D-Ribose [cytosol]. D-ribose transport via ABC system (periplasm) (EC 3.6.3.17), encoded by WP_093120031.1.
- ATP [cytosol] + H2O [cytosol] + Salmochelin-S4 [cytosol] -> ADP [cytosol] + H+ [cytosol] + Phosphate [cytosol] + Salmochelin-S4 [periplasm]. Salmochelin S4 transport via ABC system periplasm, encoded by WP_093117943.1.
- H+ [periplasm] + 4-Hydroxybenzoate [periplasm] <-> 4-Hydroxybenzoate [cytosol] + H+ [cytosol]. UHBZ1t LPAREN pp RPAREN, no gene assigned.
- Urea [periplasm] <-> Urea [cytosol]. Urea transport via facilitate diffusion (periplasm), no gene assigned.
- H+ [periplasm] + Uridine [periplasm] <-> H+ [cytosol] + Uridine [cytosol]. Uridine transport in via proton symport (periplasm), no gene assigned.
- ATP [cytosol] + H2O [cytosol] + L-Valine [periplasm] -> ADP [cytosol] + H+ [cytosol] + Phosphate [cytosol] + L-Valine [cytosol]. L-valine transport via ABC system (periplasm), encoded by (WP_093120261.1 and WP_093120263.1 and WP_093120264.1 and WP_093120265.1) or (WP_093116281.1 and WP_093116289.1 and WP_093116467.1 and WP_093116469.1 and WP_093119765.1) or (WP_093116467.1 and WP_093116473.1 and WP_093116742.1 and WP_093117723.1 and WP_093117724.1).
- H+ [periplasm] + Vanillate [periplasm] <-> H+ [cytosol] + Vanillate [cytosol]. Vanillateproton symport transport, no gene assigned.
- ATP [cytosol] + H2O [cytosol] + L-Arginine [periplasm] -> ADP [cytosol] + L-Arginine [cytosol] + H+ [cytosol] + Phosphate [cytosol]. L-arginine transport via ABC system (periplasm) (EC 3.6.3.21), encoded by (WP_093115478.1 and WP_093115482.1 and WP_093117510.1) or (WP_093115482.1 and WP_093117510.1 and WP_093117512.1 and WP_093117514.1) or (WP_093120261.1 and WP_093120263.1 and WP_093120264.1 and WP_093120265.1).
- Ornithine [cytosol] + L-Arginine [periplasm] <-> L-Arginine [cytosol] + Ornithine [periplasm]. Arginine/ornithine antiporter (periplasm), no gene assigned.
- L-Arginine [cytosol] + H+ [periplasm] -> H+ [cytosol] + L-Arginine [periplasm]. L-arginine transport out via proton antiport (cytoplasm to periplasm), encoded by WP_093119260.1.
- ATP [cytosol] + H2O [cytosol] + Ornithine [periplasm] -> ADP [cytosol] + H+ [cytosol] + Ornithine [cytosol] + Phosphate [cytosol]. Ornithine transport via ABC system (periplasm) (EC 3.6.3.21), encoded by (WP_093115478.1 and WP_093115482.1 and WP_093117510.1) or (WP_093115482.1 and WP_093117510.1 and WP_093117512.1 and WP_093117514.1).
- H+ [periplasm] + Arsenate [periplasm] <-> Arsenate [cytosol] + H+ [cytosol]. Arsenate reversible transport via symport (periplasm), no gene assigned.
- Arsenate [cytosol] + Sodium [periplasm] -> Sodium [cytosol] + Arsenate [periplasm]. Arsenate transporter via sodium antiport (periplasm), encoded by WP_093119151.1.
- H+ [periplasm] + D Arabinose [periplasm] -> H+ [cytosol] + D Arabinose [cytosol]. D-arabinose transport via proton symport (periplasm), no gene assigned.
- H+ [periplasm] + D Arabinose [cytosol] -> H+ [cytosol] + D Arabinose [periplasm]. D-arabinose transport via proton antiport (periplasm), encoded by WP_093118747.1.
- H+ [cytosol] + Indole [cytosol] -> H+ [periplasm] + Indole [periplasm]. Indole transport via proton symport, irreversible (periplasm), encoded by WP_093115736.1 or WP_093116770.1 or (WP_093116770.1 and WP_093119162.1).
- H+ [periplasm] + Indole [periplasm] <-> H+ [cytosol] + Indole [cytosol]. Indole transport via proton symport, reversible (periplasm), no gene assigned.
- ATP [cytosol] + H2O [cytosol] + L-Lysine [periplasm] -> ADP [cytosol] + H+ [cytosol] + L-Lysine [cytosol] + Phosphate [cytosol]. L-lysine transport via ABC system (periplasm) (EC 3.6.3.21), encoded by (WP_093115478.1 and WP_093115482.1 and WP_093117510.1) or (WP_093115482.1 and WP_093117510.1 and WP_093117512.1 and WP_093117514.1) or (WP_093119125.1 and WP_093119126.1 and WP_093119127.1 and WP_093119233.1).
- L-Lysine [cytosol] + H+ [periplasm] -> H+ [cytosol] + L-Lysine [periplasm]. L-lysine transport out via proton antiport (cytoplasm to periplasm), encoded by WP_093119260.1.
- ATP [cytosol] + H2O [cytosol] + Spermidine [periplasm] -> ADP [cytosol] + H+ [cytosol] + Phosphate [cytosol] + Spermidine [cytosol]. Spermidine transport via ABC system (periplasm) (EC 3.6.3.31), encoded by (WP_093115409.1 and WP_093119775.1 and WP_093119776.1 and WP_093119779.1) or (WP_093116319.1 and WP_093120145.1 and WP_093120147.1 and WP_093120192.1) or (WP_093118020.1 and WP_093118022.1 and WP_093118024.1 and WP_093118026.1) or (WP_093120145.1 and WP_093120146.1 and WP_093120147.1 and WP_093120192.1).
- Spermidine [cytosol] + H+ [periplasm] -> H+ [cytosol] + Spermidine [periplasm]. Spermidine transport out via proton antiport (periplasm), no gene assigned.
- ATP [cytosol] + H2O [cytosol] + L-Threonine [periplasm] -> ADP [cytosol] + H+ [cytosol] + Phosphate [cytosol] + L-Threonine [cytosol]. L-threonine transport via ABC system (periplasm), encoded by WP_093116467.1 and WP_093116473.1 and WP_093116742.1 and WP_093117723.1 and WP_093117724.1.
- L-Threonine [cytosol] + H+ [periplasm] -> H+ [cytosol] + L-Threonine [periplasm]. L-threonine efflux transport via proton antiport (periplasm), encoded by WP_093120117.1.